Exchange and demand reactions in Bifidobacterium bohemicum DSM 22767
Subsystem of EMBL GEMs Bifidobacterium bohemicum DSM 22767, a genome-scale metabolic model of Bifidobacterium bohemicum DSM 22767. It holds 115 reactions.

Boundary reactions, extracellular space, both ways: (R)-Propane-1,2-diol; H2O; H+; D-Glycerate 2-phosphate; L-Leucine; 3-Hydroxypropanoate; 3-Oxoadipate; 3-Phospho-D-glycerate; 4-Aminobenzoate; L-Alanine; Chloride; Dextrin; L-Arabinose; L Arabinitol; 4-Aminobutanoate; Acetaldehyde; Acetate; Phosphate; Riboflavin; R Acetoin; Ammonium; Adenine; 2-Oxoglutarate; L-Malate; D-Alanyl-D-alanine; D-Alanine; L-Glutamine; Glycine; L-Serine; L-Arginine; Cys-Gly; Maltose; D Arabinose; Fe3+; L-Lysine; Potassium; Beta-Alanine; Calcium; Citrate; Magnesium; Mn2+; Co2+; Zinc; Succinate; Formate; CO2; Coenzyme A; Cu2+; O2; L-Glutamate; Diacetyl; Deoxyribose; D-Serine; D-Galacturonate; Formaldehyde; Fe2+; Folate; D-Fructose; Fumarate; D-Gluconate; D Gluconate; D-Glucuronate; Beta-1,3/1,4-glucan (Barley, n=6, Glc beta1->3,4 Glc); Beta-1,3/1,4-glucan (Barley, n=4, Glc beta1->3,4 Glc); Glycerol 3-phosphate; Glycerol; Guanine; Carbonic acid; Hydrogen sulfide; L-Histidine; 4-Hydroxyphenylacetate; Hypoxanthine; L-Isoleucine; Myo-Inositol; Alpha L Arabinan; Lactose; Laminaribiose; Maltoheptaose; D-Mannose; Two linked disacharide pentapeptide murein units (uncrosslinked, middle of chain); Two disacharide linked murein units, pentapeptide crosslinked tetrapeptide (A2pm->D-ala) (middle of chain); Two disacharide linked murein units, pentapeptide corsslinked tripeptide (A2pm->A2pm) (middle of chain); Three linked disacharide pentapeptide murein units (uncrosslinked, middle of chain); Three disacharide linked murein units (pentapeptide crosslinked tetrapeptide (A2pm->D-ala) tetrapeptide corsslinked tetrapeptide (A2pm->D-ala)) (middle of chain); Undecaprenyl-diphospho-N-acetylmuramoyl-(N-acetylglucosamine)-L-ala-D-glu-meso-2,6-diaminopimeloyl-D-ala-D-ala; Undecaprenyl diphosphate; Methanesulfonate; NMN; Nitrite; Nitrate; Undecaprenyl diphosphate galactose-rhamnose-mannose-abequose-acetyl; Phosphoenolpyruvate; (R)-Pantothenate; Propanal; O-Phospho-L-serine; Pyridoxamine; Pyridoxine; L-Tryptophan; L-Valine; Raffinose; Shikimate; Sulfite; Sucrose; Thiamin; Thymidine; Thiosulfate; Trithionate; Uracil; Xanthine; Xylan (4 backbone units, 1 glcur side chain); Xylotriose; D-Xylose; Xylobiose; L-Xylulose.

Boundary reactions, cytosol, leaves the system: 4-hydroxy-5-methyl-3(2H)-furanone.